Organism: Chlamydomonas reinhardtii
Source: MapMan bin assignment (MapMan 3, JGI v5.5)

Leucine rich repeat (1):
- CHLRE_03g144011v5 (uncharacterized protein)

MapMan bin: signalling > MAP kinases;signalling > receptor kinases > misc;signalling > receptor kinases > wheat LRK10 like;signalling > receptor kinases
Parent bin: signalling > MAP kinases;signalling > receptor kinases > misc;signalling > receptor kinases > wheat LRK10 like;signalling
Child terms with annotated genes: signalling > MAP kinases;signalling > receptor kinases > misc;signalling > receptor kinases > wheat LRK10 like;signalling > receptor kinases > leucine rich repeat X;signalling (1)
